ABC transporters - Puccinia graminis
KEGG pathway pgr02010
Organism: Puccinia graminis (Eukaryotes > Fungi > Basidiomycetes > Pucciniomycetes)
Genes are placed on KEGG's reference pathway by orthology. The organism may not use every step.
Class: Environmental Information Processing > Membrane transport

Genes:
  PGTG_10564: hypothetical protein [K05658; EC 7.6.2.2]
  PGTG_08100: mitochondrial ABC transporter ATM [K05662]
  PGTG_14463: hypothetical protein [K05665; EC 7.6.2.3]
  PGTG_07613: hypothetical protein [K15628; EC 7.6.2.4]
  PGTG_11429: ATP-binding cassette, subfamily D (ALD), member 2 [K15628; EC 7.6.2.4]
  PGTG_03161: hypothetical protein [K05681]
  PGTG_13983: hypothetical protein [K05681]
  PGTG_14827: hypothetical protein [K08711]
  PGTG_14832: hypothetical protein [K08711]
  PGTG_14836: hypothetical protein [K08711]
  PGTG_17681: hypothetical protein [K08711]
